Traes_4BL_D592DBAAF targets (part 1 of 2)
Triticum aestivum, PlantRegMap

Genes with the motif in their promoter (1317):
EPlTAEG00000000104, EPlTAEG00000000177, EPlTAEG00000000409, EPlTAEG00000000434, EPlTAEG00000000524, EPlTAEG00000000659, EPlTAEG00000000683, EPlTAEG00000000747, EPlTAEG00000000755, EPlTAEG00000000816, EPlTAEG00000000871, EPlTAEG00000000872, EPlTAEG00000000985, EPlTAEG00000001079, EPlTAEG00000001154, EPlTAEG00000001191, EPlTAEG00000001198, EPlTAEG00000001241, EPlTAEG00000001278, EPlTAEG00000001303, EPlTAEG00000001386, EPlTAEG00000001435, EPlTAEG00000001735, EPlTAEG00000001806, EPlTAEG00000001851,
EPlTAEG00000001871, EPlTAEG00000001925, EPlTAEG00000001966, EPlTAEG00000001967, EPlTAEG00000001972, EPlTAEG00000002023, EPlTAEG00000002172, EPlTAEG00000002242, EPlTAEG00000002524, EPlTAEG00000002585, EPlTAEG00000002600, EPlTAEG00000002675, EPlTAEG00000002707, EPlTAEG00000002708, EPlTAEG00000002832, EPlTAEG00000002853, EPlTAEG00000002872, EPlTAEG00000003024, EPlTAEG00000003396, EPlTAEG00000003421, EPlTAEG00000003532, EPlTAEG00000003601, EPlTAEG00000003635, EPlTAEG00000003667, EPlTAEG00000003723,
EPlTAEG00000003799, EPlTAEG00000003828, EPlTAEG00000003939, EPlTAEG00000003992, EPlTAEG00000004020, EPlTAEG00000004078, EPlTAEG00000004363, EPlTAEG00000004398, EPlTAEG00000004511, EPlTAEG00000004579, EPlTAEG00000004835, EPlTAEG00000004847, EPlTAEG00000004971, EPlTAEG00000004997, EPlTAEG00000005075, EPlTAEG00000005104, EPlTAEG00000005206, EPlTAEG00000005279, EPlTAEG00000005389, EPlTAEG00000005427, EPlTAEG00000005443, EPlTAEG00000005616, EPlTAEG00000005725, EPlTAEG00000005730, EPlTAEG00000005768,
EPlTAEG00000005834, EPlTAEG00000005838, EPlTAEG00000005988, EPlTAEG00000006083, EPlTAEG00000006138, EPlTAEG00000006171, EPlTAEG00000006182, EPlTAEG00000006184, EPlTAEG00000006321, EPlTAEG00000006477, EPlTAEG00000006557, EPlTAEG00000006569, EPlTAEG00000006844, EPlTAEG00000007105, EPlTAEG00000007196, EPlTAEG00000007201, EPlTAEG00000007295, EPlTAEG00000007343, EPlTAEG00000007419, EPlTAEG00000007431, EPlTAEG00000007530, EPlTAEG00000007531, EPlTAEG00000007586, EPlTAEG00000007648, EPlTAEG00000007684,
EPlTAEG00000007706, EPlTAEG00000007735, EPlTAEG00000007869, EPlTAEG00000007876, EPlTAEG00000007878, EPlTAEG00000008006, EPlTAEG00000008119, EPlTAEG00000008214, EPlTAEG00000008274, EPlTAEG00000008285, EPlTAEG00000008547, EPlTAEG00000008611, EPlTAEG00000008697, EPlTAEG00000008744, EPlTAEG00000008794, EPlTAEG00000008850, EPlTAEG00000009068, EPlTAEG00000009141, EPlTAEG00000009146, EPlTAEG00000009198, EPlTAEG00000009373, EPlTAEG00000009573, EPlTAEG00000009631, EPlTAEG00000010140, TRAES3BF003800080CFD_g,
TRAES3BF005900020CFD_g, TRAES3BF012600130CFD_g, TRAES3BF014700060CFD_g, TRAES3BF018000010CFD_g, TRAES3BF018200050CFD_g, TRAES3BF019300010CFD_RG, TRAES3BF020100150CFD_g, TRAES3BF020200010CFD_g, TRAES3BF024300150CFD_g, TRAES3BF028400030CFD_g, TRAES3BF028500030CFD_g, TRAES3BF031200080CFD_g, TRAES3BF031700030CFD_g, TRAES3BF032600010CFD_RG, TRAES3BF032900040CFD_g, TRAES3BF033900040CFD_g, TRAES3BF035200010CFD_RG, TRAES3BF036800180CFD_g, TRAES3BF037000020CFD_g, TRAES3BF038300170CFD_g, TRAES3BF038600020CFD_g, TRAES3BF041000090CFD_g, TRAES3BF045500250CFD_g, TRAES3BF046100050CFD_g, TRAES3BF047500140CFD_g,
TRAES3BF052600010CFD_g, TRAES3BF052700270CFD_g, TRAES3BF053100050CFD_g, TRAES3BF053500130CFD_g, TRAES3BF057800090CFD_g, TRAES3BF060600010CFD_g, TRAES3BF060600070CFD_g, TRAES3BF060700090CFD_g, TRAES3BF061500160CFD_g, TRAES3BF063000020CFD_RG, TRAES3BF063400060CFD_g, TRAES3BF063600100CFD_g, TRAES3BF063700030CFD_g, TRAES3BF064700110CFD_g, TRAES3BF068500020CFD_g, TRAES3BF068900020CFD_g, TRAES3BF074400070CFD_g, TRAES3BF074800020CFD_g, TRAES3BF076000100CFD_g, TRAES3BF077200010CFD_g, TRAES3BF077700010CFD_RG, TRAES3BF081300010CFD_g, TRAES3BF082600010CFD_TG, TRAES3BF082600130CFD_g, TRAES3BF084900020CFD_g,
TRAES3BF086500120CFD_g, TRAES3BF087800050CFD_g, TRAES3BF091200050CFD_TG, TRAES3BF091500070CFD_g, TRAES3BF092100120CFD_g, TRAES3BF092500050CFD_g, TRAES3BF094400170CFD_g, TRAES3BF098800190CFD_g, TRAES3BF099600040CFD_g, TRAES3BF099600200CFD_g, TRAES3BF099900140CFD_g, TRAES3BF104200080CFD_g, TRAES3BF104900040CFD_g, TRAES3BF108600050CFD_g, TRAES3BF108600070CFD_g, TRAES3BF109900010CFD_NCG, TRAES3BF109900070CFD_g, TRAES3BF110000040CFD_g, TRAES3BF111200030CFD_g, TRAES3BF111600070CFD_g, TRAES3BF111600130CFD_g, TRAES3BF113300110CFD_g, TRAES3BF115000150CFD_g, TRAES3BF116200270CFD_g, TRAES3BF116200280CFD_g,
TRAES3BF116200290CFD_g, TRAES3BF117200080CFD_g, TRAES3BF118100060CFD_g, TRAES3BF127900050CFD_g, TRAES3BF136200010CFD_g, TRAES3BF136600120CFD_g, TRAES3BF154600060CFD_g, TRAES3BF155600070CFD_TG, TRAES3BF178200050CFD_g, TRAES3BF186900040CFD_g, TRAES3BF268000060CFD_g, TRAES3BF279000220CFD_g, Traes_1AL_13DBBA098, Traes_1AL_178EFD20C, Traes_1AL_1982F6078, Traes_1AL_1A5D607B4, Traes_1AL_23DCDDCF1, Traes_1AL_25853F7FF, Traes_1AL_282A1EEC3, Traes_1AL_2B62AA327, Traes_1AL_324513CB7, Traes_1AL_33C926BB4, Traes_1AL_3C796C3D3, Traes_1AL_4A3552593, Traes_1AL_4A7E8FE4E,
Traes_1AL_4BC6A0BE9, Traes_1AL_513ECD5EB, Traes_1AL_70C1B9872, Traes_1AL_75166A6E7, Traes_1AL_762E8A7A2, Traes_1AL_8877426FB, Traes_1AL_8E8E7401B, Traes_1AL_928DC3A3C, Traes_1AL_98E0B7D58, Traes_1AL_A01FE66D3, Traes_1AL_A0A8AEF1E, Traes_1AL_A7739BD6B, Traes_1AL_AE0660A78, Traes_1AL_B049D8AA4, Traes_1AL_B4DC51393, Traes_1AL_BA83A9010, Traes_1AL_BD1DBD0DA, Traes_1AL_C5BD8F1A4, Traes_1AL_CBF8E5E30, Traes_1AL_D7C0EC7C1, Traes_1AL_DB9F37452, Traes_1AL_FD37BC7B6, Traes_1AS_0B93DEE0B, Traes_1AS_143816DF1, Traes_1AS_1982F6078,
Traes_1AS_1B59B007F, Traes_1AS_49B9E658F, Traes_1AS_6335D421D, Traes_1AS_7A388193B, Traes_1AS_80446C38C, Traes_1AS_8291AB55F, Traes_1AS_85B53C745, Traes_1AS_8A2D44F66, Traes_1AS_8FAD6A69F, Traes_1AS_979064394, Traes_1AS_9AC5D25F3, Traes_1AS_9EB5D8230, Traes_1AS_A1EBB4F1C, Traes_1AS_ACA8329D0, Traes_1AS_B0405DDE8, Traes_1AS_B0F830D9B, Traes_1AS_B17B79599, Traes_1AS_CDD1E3AD2, Traes_1AS_DFA8FD0ED, Traes_1AS_EAABE75F5, Traes_1AS_F84D7A1D5, Traes_1BL_001395045, Traes_1BL_036AD7CCA, Traes_1BL_1982F6078, Traes_1BL_1DF26F6111,
Traes_1BL_2E28AF78A, Traes_1BL_34B88BA0F, Traes_1BL_37FA9C770, Traes_1BL_3C2091077, Traes_1BL_3CADBB1AE, Traes_1BL_3DC62DA27, Traes_1BL_42C7AFE7A, Traes_1BL_4C3C75D3A, Traes_1BL_50DFD3B71, Traes_1BL_518E499AC, Traes_1BL_534DC86DC, Traes_1BL_547EC08D2, Traes_1BL_596874916, Traes_1BL_5BC43A438, Traes_1BL_5D8D6B865, Traes_1BL_67EBDF570, Traes_1BL_7B735AEE6, Traes_1BL_804FC5C57, Traes_1BL_87F0C18AD1, Traes_1BL_8D2A7532F, Traes_1BL_8FDA952D5, Traes_1BL_9567F31C9, Traes_1BL_9636192C8, Traes_1BL_964626E32, Traes_1BL_AA6E6C838,
Traes_1BL_AB69696C8, Traes_1BL_ABD71C935, Traes_1BL_B6D397967, Traes_1BL_CBCAE7DC6, Traes_1BL_D187A6B97, Traes_1BL_D24BED30B, Traes_1BL_DB8D5ECC9, Traes_1BL_E9106179C, Traes_1BL_F0910CE9A, Traes_1BS_1982F6078, Traes_1BS_1982F60781, Traes_1BS_32076042E, Traes_1BS_6F2CC2850, Traes_1BS_76F5D4D2D, Traes_1BS_7E67C6CD9, Traes_1BS_8041BBC23, Traes_1BS_8D082EFCB, Traes_1BS_8F2734114, Traes_1BS_A31E8A897, Traes_1BS_A5299122E, Traes_1BS_A6A616FA0, Traes_1BS_A8A30DD81, Traes_1BS_C6599EAB0, Traes_1BS_C821D690E, Traes_1BS_CE4EFCECE,
Traes_1BS_DFFD29183, Traes_1BS_EA5CD48FC, Traes_1DL_108721516, Traes_1DL_1141C575C, Traes_1DL_1982F6078, Traes_1DL_1B30FD877, Traes_1DL_27ED0AD1A, Traes_1DL_2FFAC24CE, Traes_1DL_373513898, Traes_1DL_4A9307E37, Traes_1DL_5A7CB709C, Traes_1DL_6ABB14DBB, Traes_1DL_6C7F8D963, Traes_1DL_946226A41, Traes_1DL_9B0453A0B, Traes_1DL_A4D8B7FA8, Traes_1DL_BA432D81B, Traes_1DL_BFD641AD9, Traes_1DL_D5FC78842, Traes_1DL_E6F139376, Traes_1DL_E93518D42, Traes_1DL_F1CE3DCD4, Traes_1DL_FB125A9AA, Traes_1DS_1982F6078, Traes_1DS_345BE46D4,
Traes_1DS_345BE46D41, Traes_1DS_44FA85CBC, Traes_1DS_4E93288F8, Traes_1DS_4EE6CE64A, Traes_1DS_666D2B6FF, Traes_1DS_693F9D22D, Traes_1DS_70C803692, Traes_1DS_7D70B582E, Traes_1DS_8B0FC9013, Traes_1DS_8DCB074DF, Traes_1DS_A727EB20C, Traes_1DS_B92C81F01, Traes_2AL_0104351C8, Traes_2AL_062EDD26B, Traes_2AL_08822A7AE, Traes_2AL_08BBCE84E, Traes_2AL_2A29F5945, Traes_2AL_33B8B151E, Traes_2AL_3440A4742, Traes_2AL_345BE46D4, Traes_2AL_35353C495, Traes_2AL_357721C1E, Traes_2AL_4183377DA, Traes_2AL_44F7248E4, Traes_2AL_46BECEDD6,
Traes_2AL_4A2E7B8E3, Traes_2AL_4B50F426C, Traes_2AL_506E2E612, Traes_2AL_5248D9125, Traes_2AL_542D9CCE4, Traes_2AL_54C78A86E, Traes_2AL_830D29808, Traes_2AL_88209FD7E, Traes_2AL_8A5AB0B4E, Traes_2AL_8DF89AA72, Traes_2AL_B8C596D0A, Traes_2AL_BD550258E, Traes_2AL_BDB901A49, Traes_2AL_BEA1F515B, Traes_2AL_BF727493A, Traes_2AL_C70746B11, Traes_2AL_CDA1C09AB, Traes_2AL_D51432FE5, Traes_2AL_DD01B8330, Traes_2AL_EB5D11599, Traes_2AL_ED6198FF4, Traes_2AL_EE6E10222, Traes_2AL_F01C6C55E, Traes_2AL_F0B17F0EA, Traes_2AS_089875521,
Traes_2AS_0898755211, Traes_2AS_0F1E87E4E, Traes_2AS_1982F6078, Traes_2AS_1AB8E365C, Traes_2AS_1B39D2FA8, Traes_2AS_1B39D2FA81, Traes_2AS_26774127B, Traes_2AS_35F27A9E7, Traes_2AS_3E5C97006, Traes_2AS_422EC3691, Traes_2AS_46CE250F5, Traes_2AS_51F993EB3, Traes_2AS_5CE54ACD4, Traes_2AS_6DB3C00EA, Traes_2AS_6DBCC813D, Traes_2AS_70A738C1B, Traes_2AS_755201474, Traes_2AS_7AAACC26B, Traes_2AS_9095E0ACC, Traes_2AS_A75437870, Traes_2AS_A84BCA3A7, Traes_2AS_AD017927E, Traes_2AS_B04B4A9C2, Traes_2AS_B1F888C12, Traes_2AS_C913A8043,
Traes_2AS_C9411B98C, Traes_2AS_CDCF93F99, Traes_2AS_D320F69BE, Traes_2AS_F00468BB1, Traes_2AS_F22DB1C69, Traes_2AS_FA532A2B7, Traes_2BL_037B89A3A, Traes_2BL_14B133AEB, Traes_2BL_1DC20A48B, Traes_2BL_1F2FF331A, Traes_2BL_209C14A8F, Traes_2BL_227555978, Traes_2BL_258EB6122, Traes_2BL_3326DA060, Traes_2BL_3326DA0601, Traes_2BL_33E5CFD18, Traes_2BL_35C587D07, Traes_2BL_370C74F52, Traes_2BL_392793376, Traes_2BL_393ED78A5, Traes_2BL_3C24458BC, Traes_2BL_471CCD432, Traes_2BL_4EA417A3A, Traes_2BL_4F8AB6F0A, Traes_2BL_4FE92813B1,
Traes_2BL_59DCF6B4B, Traes_2BL_5C9966D42, Traes_2BL_64666F2FF, Traes_2BL_679D0F5EC, Traes_2BL_6AF8F1F68, Traes_2BL_747667EF4, Traes_2BL_7C6E23A64, Traes_2BL_7CB2355CF, Traes_2BL_7DD475D5B1, Traes_2BL_7E3CACCB6, Traes_2BL_806DB4E70, Traes_2BL_817E86589, Traes_2BL_8453D8B6A, Traes_2BL_8C7287250, Traes_2BL_90D9E775C, Traes_2BL_9DBC04D47, Traes_2BL_9E3156DB2, Traes_2BL_A18546451, Traes_2BL_A1F9C66CA, Traes_2BL_A8E01452C, Traes_2BL_B06E350C2, Traes_2BL_B5EB7BF2A, Traes_2BL_B7F5493C1, Traes_2BL_C2ED2431C, Traes_2BL_C313CAB22,
Traes_2BL_D49586D57, Traes_2BL_D718E27A9, Traes_2BL_E7EFD06D6, Traes_2BL_F955D970F, Traes_2BL_F9C2B26ED, Traes_2BS_00566A85C, Traes_2BS_09E83CD48, Traes_2BS_0A50940A3, Traes_2BS_100054707, Traes_2BS_16EF7B45A, Traes_2BS_1982F6078, Traes_2BS_2DB805014, Traes_2BS_2EE161824, Traes_2BS_456235DA9, Traes_2BS_49E1AF0CC, Traes_2BS_4A0079A45, Traes_2BS_516E113D8, Traes_2BS_579E495F9, Traes_2BS_5A01F0B2E, Traes_2BS_5CDCD5152, Traes_2BS_62F2BDF91, Traes_2BS_664D1B3CC, Traes_2BS_6FC2B14A6, Traes_2BS_71A3DD006, Traes_2BS_7AA0CDF52,
Traes_2BS_86068AD20, Traes_2BS_860C0BE40, Traes_2BS_8A38F813C, Traes_2BS_900CEA95A, Traes_2BS_930FED3A7, Traes_2BS_A1B9CDF8B, Traes_2BS_A408DDB37, Traes_2BS_A7B1F0D7D, Traes_2BS_A9BB581D1, Traes_2BS_AD3A6CF27, Traes_2BS_B9017BD7B, Traes_2BS_BE7D83F34, Traes_2BS_C791FB25A, Traes_2BS_C7E82EE7A, Traes_2BS_C94BD2E9F, Traes_2BS_CBF638A9D, Traes_2BS_D123E9F39, Traes_2BS_DAF63D40E, Traes_2BS_DD07C2EE6, Traes_2BS_E574A08EF, Traes_2BS_EDD7B86A3, Traes_2BS_F376833C2, Traes_2BS_F71538C9E, Traes_2BS_FAFC8B1D4, Traes_2BS_FB3F5E589,
Traes_2BS_FF05B246E, Traes_2DL_016D4DC27, Traes_2DL_141E30815, Traes_2DL_173667245, Traes_2DL_185A8A4811, Traes_2DL_21AF736FD, Traes_2DL_23050F818, Traes_2DL_25A725EB9, Traes_2DL_3B0C839E5, Traes_2DL_41FF07F25, Traes_2DL_453665C71, Traes_2DL_4ADA8D564, Traes_2DL_5721F3D6F, Traes_2DL_5F005D37C, Traes_2DL_607AD3522, Traes_2DL_70F83D4B9, Traes_2DL_743834C07, Traes_2DL_7A2B79BC6, Traes_2DL_7E9061D5D, Traes_2DL_8083CE077, Traes_2DL_828315764, Traes_2DL_8BD9DC3DF, Traes_2DL_9F77931CE, Traes_2DL_A00D5B5FC, Traes_2DL_B37EC8078,
Traes_2DL_B7ABC1CB9, Traes_2DL_BB04E5BC9, Traes_2DL_BD9042E2B, Traes_2DL_C417E5A19, Traes_2DL_C4C47B5B8, Traes_2DL_CA5ADD2F7, Traes_2DL_CA5ADD2F71, Traes_2DL_D39DE1CF0, Traes_2DL_E2E912AFF, Traes_2DL_E8EAFE075, Traes_2DS_028A5DF77, Traes_2DS_09F083EE8, Traes_2DS_0D5ED0EEF, Traes_2DS_18DAEBA49, Traes_2DS_1982F6078, Traes_2DS_198CE54FE, Traes_2DS_250969F3A, Traes_2DS_2697C9D0A, Traes_2DS_3CBEF7AD0, Traes_2DS_3DA7B5FC9, Traes_2DS_45F8CE226, Traes_2DS_46379020A, Traes_2DS_47717E715, Traes_2DS_4D34CF603, Traes_2DS_544CCBC35,
Traes_2DS_63049CCBF, Traes_2DS_6E2A4EAB1, Traes_2DS_7A76611B3, Traes_2DS_80B087847, Traes_2DS_82ADEF407, Traes_2DS_83442CA38, Traes_2DS_85E22FAC3, Traes_2DS_867D0797A, Traes_2DS_88D21F26A, Traes_2DS_8A578A9E8, Traes_2DS_92C72B121, Traes_2DS_A28343728, Traes_2DS_AA6807B82, Traes_2DS_C2B17C651, Traes_2DS_C34463C4E, Traes_2DS_D106620BE, Traes_2DS_D9BBDFA85, Traes_2DS_DF725BE03, Traes_2DS_F37207649, Traes_2DS_F6D6A3F7A, Traes_2DS_FAD40AF88, Traes_3AL_101D2EA55, Traes_3AL_1982F6078, Traes_3AL_1982F60781, Traes_3AL_1C6D0FEEA,
Traes_3AL_54527F9F5, Traes_3AL_59A3D474C, Traes_3AL_61AEDEA78, Traes_3AL_62650CE96, Traes_3AL_669FE0293, Traes_3AL_77B462F6E, Traes_3AL_7F2B43187, Traes_3AL_8101D37BF, Traes_3AL_81D411955, Traes_3AL_863F1273A, Traes_3AL_9076521ED, Traes_3AL_A33F1851C, Traes_3AL_B794B0488, Traes_3AL_CCA8ADD16, Traes_3AL_D7E2ECB10, Traes_3AL_E620599DC, Traes_3AL_F1C79F0A5, Traes_3AL_F2E3DE426, Traes_3AS_1497FD9DF, Traes_3AS_1982F6078, Traes_3AS_212BB31F9, Traes_3AS_2651A9917, Traes_3AS_2E3130D1A, Traes_3AS_3CECFD2DA, Traes_3AS_5C413AE65,
Traes_3AS_71C3BBCDF, Traes_3AS_90EADE379, Traes_3AS_96A8C01A5, Traes_3AS_C4D69125C, Traes_3AS_C6E4D7D1B, Traes_3AS_C6E7E02DB, Traes_3AS_DFCB12564, Traes_3AS_E10DBCD85, Traes_3AS_E65A0B0EF, Traes_3AS_E7B51477B, Traes_3AS_ECF98AF3D, Traes_3AS_F35A01B78, Traes_3AS_FFF8528F5, Traes_3B_2547FD05B, Traes_3B_C76664F47, Traes_3DL_0ABDDC961, Traes_3DL_1F17A7942, Traes_3DL_216C61150, Traes_3DL_266169C52, Traes_3DL_29E0EDEE5, Traes_3DL_388E690A0, Traes_3DL_4AAE3E8A9, Traes_3DL_4C6CB54E0, Traes_3DL_5093DEA0D, Traes_3DL_5C69A4FBD,
Traes_3DL_62979AA6E, Traes_3DL_62FAD8B18, Traes_3DL_7D1975EB0, Traes_3DL_8A3535B0D, Traes_3DL_8D8B3AD6F, Traes_3DL_90537E8CA, Traes_3DL_98A98C06F1, Traes_3DL_A25B225DB, Traes_3DL_A55008732, Traes_3DL_BCAF83D64, Traes_3DS_0255194E2, Traes_3DS_1A6E1A221, Traes_3DS_1F1DF91FC, Traes_3DS_2D152D7C4, Traes_3DS_2F057462C, Traes_3DS_323703C0F, Traes_3DS_464579454, Traes_3DS_4A400A0A2, Traes_3DS_7D7801468, Traes_3DS_9A853FAC8, Traes_3DS_A474E9A3B, Traes_3DS_B1B60B81C, Traes_3DS_BF8995E73, Traes_3DS_C4E8AD8B4, Traes_3DS_E44F86B30
